Pathway: Vitamin B6 metabolism - Penicillium digitatum
KEGG pathway pdp00750
Organism: Penicillium digitatum (Eukaryotes > Fungi > Ascomycetes > Eurotiomycetes)
Genes are placed on KEGG's reference pathway by orthology. The organism may not use every step.
Class: Metabolism > Metabolism of cofactors and vitamins

[Reactions]
* 2-Oxo-3-hydroxy-4-phosphobutanoate <=> O-Phospho-4-hydroxy-L-threonine. O-Phospho-4-hydroxy-L-threonine + 2-Oxoglutarate <=> 2-Oxo-3-hydroxy-4-phosphobutanoate + L-Glutamate (R05085, EC 2.6.1.52). Catalysed by phosphoserine aminotransferase: PDIP_18580.
* Pyridoxine phosphate => Pyridoxal phosphate. Pyridoxine phosphate + Oxygen <=> Hydrogen peroxide + Pyridoxal phosphate (R00278, EC 1.4.3.5). Catalysed by pyridoxamine 5'-phosphate oxidase: PDIP_57540.
* D-Ribose 5-phosphate + D-Glyceraldehyde 3-phosphate + L-Glutamine => Pyridoxal phosphate. D-Ribose 5-phosphate + D-Glyceraldehyde 3-phosphate + L-Glutamine <=> Pyridoxal phosphate + L-Glutamate + 3 H2O + Orthophosphate (R10089, EC 4.3.3.6). Catalysed by pyridoxal 5'-phosphate synthase pdxS subunit: PDIP_52220; pyridoxal 5'-phosphate synthase pdxT subunit: PDIP_84630.
* O-Phospho-4-hydroxy-L-threonine => 4-Hydroxy-L-threonine. O-Phospho-4-hydroxy-L-threonine + H2O <=> 4-Hydroxy-L-threonine + Orthophosphate (R05086, EC 4.2.3.1). Catalysed by threonine synthase: PDIP_08410.
* Pyridoxine <=> Pyridoxal. Pyridoxine + NADP+ <=> Pyridoxal + NADPH + H+ (R01708, EC 1.1.1.65). Catalysed by pyridoxine 4-dehydrogenase: PDIP_06190.
* Pyridoxal => Pyridoxal phosphate. ATP + Pyridoxal <=> ADP + Pyridoxal phosphate (R00174, EC 2.7.1.35). Catalysed by pyridoxine kinase: PDIP_83730.
* Pyridoxine <=> Pyridoxal. Pyridoxine + Oxygen <=> Pyridoxal + Hydrogen peroxide (R01711, EC 1.4.3.5). Catalysed by pyridoxamine 5'-phosphate oxidase: PDIP_57540.
* Pyridoxine => Pyridoxine phosphate. ATP + Pyridoxine <=> ADP + Pyridoxine phosphate (R01909, EC 2.7.1.35). Catalysed by pyridoxine kinase: PDIP_83730.
* Pyridoxamine phosphate => Pyridoxal phosphate. Pyridoxamine phosphate + H2O + Oxygen <=> Pyridoxal phosphate + Ammonia + Hydrogen peroxide (R00277, EC 1.4.3.5). Catalysed by pyridoxamine 5'-phosphate oxidase: PDIP_57540.
* Pyridoxamine <=> Pyridoxal. Pyridoxamine + H2O + Oxygen <=> Pyridoxal + Ammonia + Hydrogen peroxide (R01710, EC 1.4.3.5). Catalysed by pyridoxamine 5'-phosphate oxidase: PDIP_57540.
* Pyridoxamine => Pyridoxamine phosphate. ATP + Pyridoxamine <=> ADP + Pyridoxamine phosphate (R02493, EC 2.7.1.35). Catalysed by pyridoxine kinase: PDIP_83730.

[Modules complete in this genome]
* Pyridoxal phosphate biosynthesis, R5P + glyceraldehyde-3P + glutamine => pyridoxal-P (M00916)
